MapMan bin: External stimuli response > salinity > SOS (Salt Overly Sensitive) signalling pathway > SOS3-SOS2 signalling > calcium-dependent SOS2 activator (SOS3)
Species: Durio zibethinus
Database: MapMan bin assignment (PLAZA 5.0)
Identifier: 26.6.1.1.1
Parent bin: External stimuli response > salinity > SOS (Salt Overly Sensitive) signalling pathway > SOS3-SOS2 signalling

Genes assigned to this bin (2):
- Duzib068G1009
- Duzib084G1384
